# Protein translocation > chloroplast > thylakoid membrane SRP insertion system > SRP receptor protein (cpFtsY)

Organism: Schrenkiella parvula
Source: MapMan bin assignment (PLAZA 5.0)

Genes assigned to this bin (1):
- Sp4g27850

Identifier: 23.1.7.4
Parent bin: Protein translocation > chloroplast > thylakoid membrane SRP insertion system
